A KEGG organism pathway
Organism: Gimibacter soli (Prokaryotes > Bacteria > Alphaproteobacteria > Gimibacter)
Projected from a reference pathway through KEGG orthologs, so not all of it need apply to this organism.

[Reaction sequence 1]
Step 1: L-Aspartate => 4-Phospho-L-aspartate. ATP + L-Aspartate <=> ADP + 4-Phospho-L-aspartate (R00480, EC 2.7.2.4). Catalysed by aspartate kinase: PH603_00080.
Step 2: 4-Phospho-L-aspartate => L-Aspartate 4-semialdehyde. L-Aspartate 4-semialdehyde + Orthophosphate + NADP+ <=> 4-Phospho-L-aspartate + NADPH + H+ (R02291, EC 1.2.1.11). Catalysed by aspartate-semialdehyde dehydrogenase: PH603_15945.
Step 3: L-Aspartate 4-semialdehyde => (2S,4S)-4-Hydroxy-2,3,4,5-tetrahydrodipicolinate. L-Aspartate 4-semialdehyde + Pyruvate <=> (2S,4S)-4-Hydroxy-2,3,4,5-tetrahydrodipicolinate + H2O (R10147, EC 4.3.3.7). Catalysed by 4-hydroxy-tetrahydrodipicolinate synthase: dapA (PH603_08155).
Step 4: (2S,4S)-4-Hydroxy-2,3,4,5-tetrahydrodipicolinate => 2,3,4,5-Tetrahydrodipicolinate. 2,3,4,5-Tetrahydrodipicolinate + NAD+ + H2O <=> (2S,4S)-4-Hydroxy-2,3,4,5-tetrahydrodipicolinate + NADH + H+ (R04198, EC 1.17.1.8). Catalysed by 4-hydroxy-tetrahydrodipicolinate reductase: dapB (PH603_02400). Alternatively: 2,3,4,5-Tetrahydrodipicolinate + NADP+ + H2O <=> (2S,4S)-4-Hydroxy-2,3,4,5-tetrahydrodipicolinate + NADPH + H+ (R04199, EC 1.17.1.8). Catalysed by 4-hydroxy-tetrahydrodipicolinate reductase: dapB.
Step 5: 2,3,4,5-Tetrahydrodipicolinate => N-Succinyl-2-L-amino-6-oxoheptanedioate. Succinyl-CoA + 2,3,4,5-Tetrahydrodipicolinate + H2O <=> CoA + N-Succinyl-2-L-amino-6-oxoheptanedioate (R04365, EC 2.3.1.117). Catalysed by 2,3,4,5-tetrahydropyridine-2,6-dicarboxylate N-succinyltransferase: dapD (PH603_04050).
Step 6: N-Succinyl-2-L-amino-6-oxoheptanedioate <=> N-Succinyl-LL-2,6-diaminoheptanedioate. N-Succinyl-LL-2,6-diaminoheptanedioate + 2-Oxoglutarate <=> N-Succinyl-2-L-amino-6-oxoheptanedioate + L-Glutamate (R04475, EC 2.6.1.17). Catalysed by acetylornithine/N-succinyldiaminopimelate aminotransferase: PH603_03340.
Step 7: N-Succinyl-LL-2,6-diaminoheptanedioate => LL-2,6-Diaminoheptanedioate. N-Succinyl-LL-2,6-diaminoheptanedioate + H2O <=> Succinate + LL-2,6-Diaminoheptanedioate (R02734, EC 3.5.1.18). Catalysed by succinyl-diaminopimelate desuccinylase: dapE (PH603_04055).
Step 8: LL-2,6-Diaminoheptanedioate <=> meso-2,6-Diaminoheptanedioate (R02735, EC 5.1.1.7). Catalysed by diaminopimelate epimerase: dapF (PH603_16000).
Step 9: meso-2,6-Diaminoheptanedioate => L-Lysine. meso-2,6-Diaminoheptanedioate <=> L-Lysine + CO2 (R00451, EC 4.1.1.20). Catalysed by diaminopimelate decarboxylase: lysA (PH603_04215), lysA (PH603_05635).

[Further reactions]
* meso-2,6-Diaminoheptanedioate => UDP-N-acetylmuramoyl-L-alanyl-gamma-D-glutamyl-meso-2,6-diaminopimelate. ATP + UDP-N-acetylmuramoyl-L-alanyl-D-glutamate + meso-2,6-Diaminoheptanedioate <=> ADP + Orthophosphate + UDP-N-acetylmuramoyl-L-alanyl-gamma-D-glutamyl-meso-2,6-diaminopimelate (R02788, EC 6.3.2.13). Catalysed by UDP-N-acetylmuramoyl-L-alanyl-D-glutamate--2,6-diaminopimelate ligase: PH603_06700.
* UDP-N-acetylmuramoyl-L-alanyl-gamma-D-glutamyl-meso-2,6-diaminopimelate => UDP-N-acetylmuramoyl-L-alanyl-D-glutamyl-6-carboxy-L-lysyl-D-alanyl-D-alanine. ATP + UDP-N-acetylmuramoyl-L-alanyl-gamma-D-glutamyl-meso-2,6-diaminopimelate + D-Alanyl-D-alanine <=> ADP + Orthophosphate + UDP-N-acetylmuramoyl-L-alanyl-D-glutamyl-6-carboxy-L-lysyl-D-alanyl-D-alanine (R04617, EC 6.3.2.10). Catalysed by UDP-N-acetylmuramoyl-tripeptide--D-alanyl-D-alanine ligase: PH603_02060, PH603_06705.
* L-Homoserine <=> L-Aspartate 4-semialdehyde. L-Homoserine + NAD+ <=> L-Aspartate 4-semialdehyde + NADH + H+ (R01773, EC 1.1.1.3). Catalysed by homoserine dehydrogenase: PH603_11230.
* L-Homoserine <=> L-Aspartate 4-semialdehyde. L-Homoserine + NADP+ <=> L-Aspartate 4-semialdehyde + NADPH + H+ (R01775, EC 1.1.1.3). Catalysed by homoserine dehydrogenase: PH603_11230.

This pathway is Lysine biosynthesis - Gimibacter soli.
KEGG pathway gso00300
Class: Metabolism > Amino acid metabolism

[Modules complete in this genome]
* Lysine biosynthesis, succinyl-DAP pathway, aspartate => lysine (M00016)
